Cell cycle organisation > cell cycle control > cyclin-dependent regulation > cyclin-dependent protein kinase complex > catalytic component CDKG
Trochodendron aralioides, MapMan bin assignment (PLAZA 5.0)

Identifier: 13.1.1.2.7
Parent bin: Cell cycle organisation > cell cycle control > cyclin-dependent regulation > cyclin-dependent protein kinase complex

Genes assigned to this bin (2):
- TAR371G1254
- TAR629G0252
